L-isoleucine biosynthesis in Pseudoalteromonas rubra

Class: Amino-acid biosynthesis. Proteins placed by automatic annotation (unreviewed entries).

Sub-pathway: 2-oxobutanoate from L-threonine
Step 1 of 1: threonine ammonia-lyase (EC 4.3.1.19). Genes: ilvA (TW77_16645, A0A0F4QKC7)
  L-threonine = 2-oxobutanoate + NH4(+) [RHEA:22108]

Sub-pathway: L-isoleucine from 2-oxobutanoate
Step 1 of 4: acetolactate synthase (EC 2.2.1.6). Genes: TW77_16665 (A0A0F4QHR8), TW77_12155 (A0A0F4QLT6), ilvH (TW77_12160, A0A0F4QPP3)
  2 pyruvate + H(+) = (2S)-2-acetolactate + CO2 [RHEA:25249]
Step 2 of 4: ketol-acid reductoisomerase (NADP(+)) (EC 1.1.1.86); ketol-acid reductoisomerase [NAD(P)(+)] (EC 1.1.1.383). Genes: ilvC (TW77_20110, A0A0F4QFR9)
  (2R)-2,3-dihydroxy-3-methylbutanoate + NADP(+) = (2S)-2-acetolactate + NADPH + H(+) [RHEA:22068]
  (2R,3R)-2,3-dihydroxy-3-methylpentanoate + NADP(+) = (S)-2-ethyl-2-hydroxy-3-oxobutanoate + NADPH + H(+) [RHEA:13493]
Step 3 of 4: dihydroxy-acid dehydratase (EC 4.2.1.9). Genes: ilvD (TW77_16650, A0A0F4QIQ0)
  (2R)-2,3-dihydroxy-3-methylbutanoate = 3-methyl-2-oxobutanoate + H2O [RHEA:24809]
  (2R,3R)-2,3-dihydroxy-3-methylpentanoate = (S)-3-methyl-2-oxopentanoate + H2O [RHEA:27694]
Step 4 of 4: branched-chain-amino-acid transaminase (EC 2.6.1.42). Genes: ilvE (TW77_16655, A0A0F4QHD0)
  L-isoleucine + 2-oxoglutarate = (S)-3-methyl-2-oxopentanoate + L-glutamate [RHEA:24801]
  L-valine + 2-oxoglutarate = 3-methyl-2-oxobutanoate + L-glutamate [RHEA:24813]
  L-leucine + 2-oxoglutarate = 4-methyl-2-oxopentanoate + L-glutamate [RHEA:18321]
